Phosphatidylethanolamine biosynthesis in Lebetimonas natsushimae

Class: Phospholipid metabolism. Proteins placed by automatic annotation (unreviewed entries).

Other members. Genes: LNAT_P1610 (A0A292YIH1)
